alpha-Linolenic acid metabolism - Lysinibacillus pakistanensis
KEGG pathway lpak00592
Organism: Lysinibacillus pakistanensis (Prokaryotes > Bacteria > Bacilli > Lysinibacillus)
Projected from a reference pathway through KEGG orthologs, so not all of it need apply to this organism.
Class: Metabolism > Lipid metabolism

[Reactions]
3-Oxo-OPC8-CoA => OPC6-CoA. OPC6-CoA + Acetyl-CoA <=> CoA + 3-Oxo-OPC8-CoA (R07891, EC 2.3.1.16). Catalysed by acetyl-CoA acyltransferase: GDS87_07490, GDS87_19490.
3-Oxo-OPC6-CoA => OPC4-CoA. OPC4-CoA + Acetyl-CoA <=> CoA + 3-Oxo-OPC6-CoA (R07895, EC 2.3.1.16). Catalysed by acetyl-CoA acyltransferase: GDS87_07490, GDS87_19490.
3-Oxo-OPC4-CoA => (+)-7-Isojasmonic acid CoA. (+)-7-Isojasmonic acid CoA + Acetyl-CoA <=> CoA + 3-Oxo-OPC4-CoA (R07899, EC 2.3.1.16). Catalysed by acetyl-CoA acyltransferase: GDS87_07490, GDS87_19490.
